# Glycerophospholipid metabolism - Brevibacterium aurantiacum
KEGG pathway blin00564
Organism: Brevibacterium aurantiacum (Prokaryotes > Bacteria > Actinomycetota > Brevibacterium)
Projected from a reference pathway through KEGG orthologs, so not all of it need apply to this organism.
Class: Metabolism > Lipid metabolism

Reactions
- Phosphatidate => CDP-diacylglycerol. CTP + Phosphatidate <=> Diphosphate + CDP-diacylglycerol (R01799, EC 2.7.7.41). Catalysed by phosphatidate cytidylyltransferase: BLSMQ_2563.
- 1,2-Diacyl-sn-glycerol => Phosphatidate. ATP + 1,2-Diacyl-sn-glycerol <=> ADP + Phosphatidate (R02240, EC 2.7.1.107). Catalysed by diacylglycerol kinase (ATP): BLSMQ_0137.
- sn-Glycero-3-phosphocholine => sn-Glycerol 3-phosphate + Choline. sn-Glycero-3-phosphocholine + H2O <=> Choline + sn-Glycerol 3-phosphate (R01030, EC 3.1.4.46). Catalysed by glycerophosphoryl diester phosphodiesterase: BLSMQ_0442, BLSMQ_1092, BLSMQ_2065, BLSMQ_3096.
- sn-Glycerol 3-phosphate <=> Glycerone phosphate. sn-Glycerol 3-phosphate + NAD+ <=> Glycerone phosphate + NADH + H+ (R00842, EC 1.1.1.94). Catalysed by glycerol-3-phosphate dehydrogenase (NAD(P)+): BLSMQ_2614.
- 1-Acyl-sn-glycerol 3-phosphate => Phosphatidate. Phosphatidate + CoA <=> 1-Acyl-sn-glycerol 3-phosphate + Acyl-CoA (R02241, EC 2.3.1.51). Catalysed by 1-acyl-sn-glycerol-3-phosphate acyltransferase: BLSMQ_1989, BLSMQ_2615.
- sn-Glycerol 3-phosphate <=> Glycerone phosphate. sn-Glycerol 3-phosphate + NADP+ <=> Glycerone phosphate + NADPH + H+ (R00844, EC 1.1.1.94). Catalysed by glycerol-3-phosphate dehydrogenase (NAD(P)+): BLSMQ_2614.
- sn-Glycerol 3-phosphate <=> Glycerone phosphate. sn-Glycerol 3-phosphate + FAD <=> Glycerone phosphate + FADH2 (R00848, EC 1.1.5.3). Catalysed by glycerol-3-phosphate dehydrogenase: BLSMQ_0139, BLSMQ_1038.
- sn-Glycerol 3-phosphate => CDP-glycerol. CTP + sn-Glycerol 3-phosphate <=> Diphosphate + CDP-glycerol (R00856, EC 2.7.7.39). Catalysed by glycerol-3-phosphate cytidylyltransferase: BLSMQ_3091.
- sn-Glycero-3-phosphoethanolamine => Ethanolamine + sn-Glycerol 3-phosphate. sn-Glycero-3-phosphoethanolamine + H2O <=> Ethanolamine + sn-Glycerol 3-phosphate (R01470, EC 3.1.4.46). Catalysed by glycerophosphoryl diester phosphodiesterase: BLSMQ_0442, BLSMQ_1092, BLSMQ_2065, BLSMQ_3096.
- CDP-diacylglycerol => Phosphatidylglycerophosphate. CDP-diacylglycerol + sn-Glycerol 3-phosphate <=> CMP + Phosphatidylglycerophosphate (R01801, EC 2.7.8.5). Catalysed by CDP-diacylglycerol---glycerol-3-phosphate 3-phosphatidyltransferase: BLSMQ_2502.
- Phosphatidylglycerol => Cardiolipin. 2 Phosphatidylglycerol <=> Cardiolipin + Glycerol (R07390, EC 2.7.8.-). Catalysed by cardiolipin synthase A/B: BLSMQ_0976, BLSMQ_1436, BLSMQ_3602.

Compounds on the reference map, across all species
Acyl-CoA; L-Serine; Acetaldehyde; sn-Glycerol 3-phosphate; Glycerone phosphate; Choline; Phosphatidylcholine; Ethanolamine; CDP-diacylglycerol; CDP-choline; Phosphatidylglycerol; Ethanolamine phosphate; Phosphatidylethanolamine; Phosphatidate; CDP-glycerol; CDP-ethanolamine; Choline phosphate; sn-Glycerol 1-phosphate; 1,2-Diacyl-sn-glycerol; sn-Glycero-3-phosphocholine; 1-Acyl-sn-glycerol 3-phosphate; 1-Phosphatidyl-D-myo-inositol; N-Methylethanolamine phosphate; sn-Glycero-3-phosphoethanolamine; Phosphatidyl-N-methylethanolamine; Acetylcholine; Phosphatidylserine; Acylglycerone phosphate; 1-Acylglycerophosphoinositol; L-Serine-phosphoethanolamine; Phosphatidylglycerophosphate; 2-Acyl-sn-glycerol 3-phosphate; 1-Acyl-sn-glycero-3-phosphocholine; 2-Acyl-sn-glycero-3-phosphocholine; Phosphatidyl-N-dimethylethanolamine; 1-Acyl-sn-glycero-3-phosphoethanolamine; 3-(O-Geranylgeranyl)-sn-glycerol 1-phosphate; 2,3-Bis-(O-geranylgeranyl)-sn-glycerol 1-phosphate; 2-Acyl-sn-glycero-3-phosphoethanolamine; 2-Acyl-sn-glycero-3-phosphoserine; Aminoacyl-phosphatidylglycerol; Cardiolipin; Triethanolamine; Diethanolamine; Phosphodimethylethanolamine; CDP-2,3-bis-(O-geranylgeranyl)-sn-glycerol; 1-Acyl-sn-glycero-3-phosphoserine; 1-Acyl-sn-glycero-3-phosphoglycerol; Monolysocardiolipin; Diacylglycerylhomoserine; Diacylglyceryl-N,N,N-trimethylhomoserine; 2,3-Bis-(O-geranylgeranyl)-sn-glycero-1-phospho-L-serine; 2,3-Bis-(O-phytanyl)-sn-glycerol 1-phosphate; Heptaprenylglyceryl phosphate; Heptaprenylglycerol; Diacetylheptaprenylglycerol

Related pathways
- Glycolysis / Gluconeogenesis; Glycine, serine and threonine metabolism; Glycerolipid metabolism; Inositol phosphate metabolism; Pyruvate metabolism
